EMBL GEMs Tropicibacter naphthalenivorans DSM 19561: Alternate Carbon Metabolism
Organism: Tropicibacter naphthalenivorans DSM 19561
102 reactions and 94 genes.
The model file names no subsystems; reactions are grouped by the subsystem or pathway that their identifiers have in BiGG, VMH, KEGG or MetaCyc, so a group may be only a fragment of its pathway.

1. S-Propane-1,2-diol facilitated transport (12PPDt)
   (S)-Propane-1,2-diol [extracellular space] ⇌ (S)-Propane-1,2-diol [cytosol]

2. Lacaldehyde reductase (S-propane-1,2-diol forming) (LCARS), EC 1.1.1.77
   H+ + L-Lactaldehyde + NADH ⇌ (S)-Propane-1,2-diol + NAD+  (cytosol)
   Genes: WP_058248121.1

3. 2-dehydro-D-gluconate reductase (NADH) (2DGLCNRx)
   H+ + NADH + 2-Dehydro-D-gluconate → D-Gluconate + NAD+  (cytosol)
   Genes: WP_058247972.1 or WP_058248783.1

4. 5-dehydro-D-gluconate reductase (5DGLCNR), EC 1.1.1.69
   5-Dehydro-D-gluconate + H+ + NADPH ⇌ D-Gluconate + NADP+  (cytosol)
   Genes: WP_058246238.1

5. Gluconokinase (GNK), EC 2.7.1.12
   ATP + D-Gluconate → 6-Phospho-D-gluconate + ADP + H+  (cytosol)

6. 2-dehydro-D-gluconate reductase (NADPH) (2DGLCNRy), EC 1.1.1.215
   H+ + NADPH + 2-Dehydro-D-gluconate → D-Gluconate + NADP+  (cytosol)
   Genes: WP_058247972.1 or WP_058248783.1

7. 2hh24dd hydratase (2HH24DDH1)
   H2O + 2-Hydroxyhepta-2-4-dienedioate → 2,4-Dihydroxyhept-2-enedioate  (cytosol)
   Genes: WP_058249257.1

8. 2,4-dihydroxyhept-2-ene-1,7-dioic acid aldolase (DHEDAA), EC 4.1.2.52
   2,4-Dihydroxyhept-2-enedioate → Pyruvate + Succinic semialdehyde  (cytosol)
   Genes: WP_058249239.1

9. 2-dehydro-3-deoxy-6-phosphogalactonate aldolase (DDPGALA), EC 4.1.2.55
   2-Dehydro-3-deoxy-D-galactonate 6-phosphate ⇌ Glyceraldehyde 3-phosphate + Pyruvate  (cytosol)
   Genes: WP_058247782.1

10. Tagatose-bisphosphate aldolase (TGBPA), EC 4.1.2.40
   D-Tagatose 1,6-biphosphate ⇌ Dihydroxyacetone phosphate + Glyceraldehyde 3-phosphate  (cytosol)

11. Arabinose-5-phosphate isomerase (A5PISO), EC 5.3.1.13
   D-Ribulose 5-phosphate ⇌ D-Arabinose 5-phosphate  (cytosol)
   Genes: WP_083499959.1

12. N-acetylmuramate 6-phosphate hydrolase (ACM6PH), EC 4.2.1.126
   N-acetylmuramate 6-phosphate + H2O → N-Acetyl-D-glucosamine 6-phosphate + D-Lactate  (cytosol)

13. N-acetylglucosamine-6-phosphate deacetylase (AGDC), EC 3.5.1.25
   N-Acetyl-D-glucosamine 6-phosphate + H2O → Acetate + D-Glucosamine 6-phosphate  (cytosol)
   Genes: WP_058247527.1

14. N-Acetylneuraminate lyase (ACNML), EC 4.1.3.3
   N-Acetylneuraminate → N-Acetyl-D-mannosamine + Pyruvate  (cytosol)

15. Alcohol dehydrogenase (methanol) (ALCD1), EC 1.1.1.244
   Methanol + NAD+ ⇌ Formaldehyde + H+ + NADH  (cytosol)
   Genes: WP_058248121.1

16. Alcohol dehydrogenase (glycerol) (ALCD19), EC 1.1.1.72
   D-Glyceraldehyde + H+ + NADH ⇌ Glycerol + NAD+  (cytosol)
   Genes: WP_058247769.1 or WP_058248121.1

17. Glycerol kinase (GLYK), EC 2.7.1.30
   ATP + Glycerol → ADP + Glycerol 3-phosphate + H+  (cytosol)
   Genes: WP_058248972.1

18. Alcohol dehydrogenase (butanol) (ALCD4), EC 1.1.1, 1.1.1.-
   NAD+ + Butanol ⇌ Butanal + H+ + NADH  (cytosol)
   Genes: WP_058248121.1

19. Aldehyde dehydrogenase (butanal, NAD) (ALDD4)
   Butanal + H2O + NAD+ → Butyrate (n-C4:0) + 2 H+ + NADH  (cytosol)
   Genes: WP_058247509.1

20. Aldehyde dehydrogenase (phenylacetaldehyde, NAD) (ALDD19xr), EC 1.2.1.5
   H2O + NAD+ + Phenylacetaldehyde ⇌ 2 H+ + NADH + Phenylacetic acid  (cytosol)
   Genes: WP_058245778.1 or WP_058248807.1

21. Phenylacetate-CoA ligase (PACCOAL), EC 6.2.1.30
   ATP + CoA + Phenylacetic acid → AMP + Phenylacetyl-CoA + Diphosphate  (cytosol)
   Genes: WP_058246000.1 or WP_058248813.1

22. Ring 1,2-phenylacetyl-CoA epoxidase (NADPH) (PACCOAE)
   H+ + NADPH + O2 + Phenylacetyl-CoA → H2O + NADP+ + Ring 1,2-epoxyphenylacetyl-CoA  (cytosol)

23. Ring 1,2-epoxyphenylacetyl-CoA isomerase (oxepin-CoA forming) (REPHACCOAI)
   Ring 1,2-epoxyphenylacetyl-CoA ⇌ 2-oxepin-2(3H)-ylideneacetyl-CoA  (cytosol)
   Genes: WP_058248814.1

24. Oxepin-CoA hydrolase/ 3-oxo-5,6-dehydrosuberyl-CoA semialdehyde dehydrogenase (NADP+) (OXCOAHDH)
   2-oxepin-2(3H)-ylideneacetyl-CoA + 2 H2O + NADP+ → 3-oxo-5,6-dehydrosuberyl-CoA + 2 H+ + NADPH  (cytosol)
   Genes: WP_058245667.1

25. 3-oxo-5,6-dehydrosuberyl-CoA thiolase (OXDHCOAT), EC 2.3.1.223
   3-oxo-5,6-dehydrosuberyl-CoA + CoA → 2,3-dehydroadipyl-CoA + Acetyl-CoA  (cytosol)
   Genes: WP_058248590.1 and WP_058248814.1

26. 2,3-dehydroadipyl-CoA hydratase (DHACOAH), EC 4.2.1.17
   2,3-dehydroadipyl-CoA + H2O ⇌ (3S)-3-Hydroxyadipyl-CoA  (cytosol)
   Genes: WP_058246227.1 or WP_058249163.1 or WP_058249543.1

27. 3-hydroxyadipyl-CoA dehydrogenase (NAD+) (HADPCOADH3), EC 1.1.1.35
   (3S)-3-Hydroxyadipyl-CoA + NAD+ ⇌ H+ + NADH + 3-Oxoadipyl-CoA  (cytosol)
   Genes: WP_058248777.1

28. Allantoate amidohydrolase (ALLTAMH), EC 3.5.3.9
   Allantoate + 2 H+ + 2 H2O → CO2 + 2 Ammonium + (-)-Ureidoglycolate  (cytosol)
   Genes: WP_058245986.1

29. L-fucose isomerase (ARABDI), EC 5.3.1.3
   D Arabinose ⇌ D-Ribulose  (cytosol)
   Genes: WP_058248055.1

30. L-arabinose isomerase (ARAI), EC 5.3.1.4
   L-Arabinose ⇌ L-Ribulose  (cytosol)

31. L-ribulokinase (L-ribulose) (RBK_L1), EC 2.7.1.16
   ATP + L-Ribulose → ADP + H+ + L-Ribulose 5-phosphate  (cytosol)

32. L-ribulose-phosphate 4-epimerase (RBP4E), EC 5.1.3.4
   L-Ribulose 5-phosphate ⇌ D-Xylulose 5-phosphate  (cytosol)
   Genes: WP_058247280.1

33. Arginine deiminase (ARGDr), EC 3.5.3.6
   L-Arginine + H2O → L-Citrulline + Ammonium  (cytosol)

34. 3,5-cyclic-nucleotide phosphodiesterase (CDGUNPD)
   H2O + Cyclic diguanosine monophosphate → H+ + 5-Phosphoguanylyl(3->5)guanosine  (cytosol)
   Genes: WP_058245988.1 or WP_058246193.1 or WP_058246198.1 or WP_058246733.1 or WP_058248669.1 or WP_083499936.1

35. Cytidine hydrolase (CYTDH), EC 3.2.2.8
   Cytidine + H2O → Cytosine + D-Ribose  (cytosol)
   Genes: WP_058246680.1

36. Ribokinase (RBK), EC 2.7.1.15
   ATP + D-Ribose → ADP + H+ + Alpha-D-Ribose 5-phosphate  (cytosol)
   Genes: WP_058248053.1

37. Phosphopentomutase (PPM), EC 5.4.2, 5.4.2.2, 5.4.2.7
   Alpha-D-Ribose 1-phosphate ⇌ Alpha-D-Ribose 5-phosphate  (cytosol)
   Genes: WP_058246800.1 or WP_083499727.1

38. Deoxyribokinase (DRBK), EC 2.7.1.15
   ATP + Deoxyribose → 2-Deoxy-D-ribose 5-phosphate + ADP + H+  (cytosol)
   Genes: WP_058248053.1

39. Deoxyribose-phosphate aldolase (DRPA), EC 4.1.2.4
   2-Deoxy-D-ribose 5-phosphate → Acetaldehyde + Glyceraldehyde 3-phosphate  (cytosol)
   Genes: WP_058247511.1

40. Aldehyde dehydrogenase (acetaldehyde, NAD) (ALDD2x), EC 1.2.1.5
   Acetaldehyde + H2O + NAD+ → Acetate + 2 H+ + NADH  (cytosol)
   Genes: WP_058245778.1 or WP_058245925.1 or WP_058247509.1

41. Phosphopentomutase 2 (deoxyribose) (PPM2), EC 5.4.2.7
   2-Deoxy-D-ribose 1-phosphate ⇌ 2-Deoxy-D-ribose 5-phosphate  (cytosol)
   Genes: WP_083499727.1

42. Beta-fructofuranosidase (FFSD), EC 3.2.1.26
   H2O + Sucrose 6-phosphate → D-Fructose + D-Glucose 6-phosphate  (cytosol)

43. Hexokinase (D-fructose:ATP) (HEX7), EC 2.7.1.4
   ATP + D-Fructose → ADP + D-Fructose 6-phosphate + H+  (cytosol)
   Genes: WP_058247643.1

44. Mannose-6-phosphate isomerase (MAN6PI), EC 5.3.1.8
   D-Mannose 6-phosphate ⇌ D-Fructose 6-phosphate  (cytosol)
   Genes: WP_083499958.1

45. Xylose isomerase (XYLI2), EC 5.3.1.5
   D-Glucose ⇌ D-Fructose  (cytosol)
   Genes: WP_058249252.1

46. Phosphoglucomutase (PGMT), EC 5.4.2.5
   D-Glucose 1-phosphate ⇌ D-Glucose 6-phosphate  (cytosol)
   Genes: WP_058245638.1 or WP_058245911.1 or WP_058247069.1

47. Formyl-CoA Transferase (FORCT), EC 2.8.3.16
   Formyl-CoA + Oxalate ⇌ Formate + Oxalyl-CoA  (cytosol)
   Genes: WP_058247990.1 or WP_058248471.1

48. Glycerol-2-phosphate phosphatase (G2PP), EC 3.1.3.19
   Glycerol 2-phosphate + H2O → Glycerol + Phosphate  (cytosol)
   Genes: WP_058247533.1 or WP_083499763.1

49. Galactarate dehydratase (GALCTD), EC 4.2.1.42
   D-Galactarate → 5-Dehydro-4-deoxy-D-glucarate + H2O  (cytosol)
   Genes: WP_058246247.1 or WP_058249403.1

50. 5-dehydro-4-deoxyglucarate aldolase (GLCRAL), EC 4.1.2.20
   5-Dehydro-4-deoxy-D-glucarate → 2-Hydroxy-3-oxopropanoate + Pyruvate  (cytosol)

51. Hydroxypyruvate isomerase (HPYRI), EC 5.3.1.22
   Hydroxypyruvate ⇌ 2-Hydroxy-3-oxopropanoate  (cytosol)
   Genes: WP_058249445.1

52. Tartronate semialdehyde reductase (TRSARr), EC 1.1.1.60
   2-Hydroxy-3-oxopropanoate + H+ + NADH ⇌ (R)-Glycerate + NAD+  (cytosol)
   Genes: WP_058246239.1 or WP_058247119.1 or WP_058249442.1

53. Galactonate dehydratase (GALCTND), EC 4.2.1.6
   D-Galactonate → 2-Dehydro-3-deoxy-D-galactonate + H2O  (cytosol)
   Genes: WP_058245863.1 or WP_058247782.1

54. 2-dehydro-3-deoxygalactonokinase (DDGALK), EC 2.7.1.58
   2-Dehydro-3-deoxy-D-galactonate + ATP → 2-Dehydro-3-deoxy-D-galactonate 6-phosphate + ADP + H+  (cytosol)
   Genes: WP_058247783.1

55. Galactokinase (GALKr), EC 2.7.1.6
   ATP + D-Galactose ⇌ ADP + Alpha-D-Galactose 1-phosphate + H+  (cytosol)

56. UDPglucose--hexose-1-phosphate uridylyltransferase (UGLT), EC 2.7.7.12
   Alpha-D-Galactose 1-phosphate + UDPglucose ⇌ D-Glucose 1-phosphate + UDPgalactose  (cytosol)

57. Maltodextrin phosphorylase (maltopentaose) (MLTP1), EC 2.4.1.1
   Maltopentaose + Phosphate ⇌ D-Glucose 1-phosphate + Maltotetraose  (cytosol)

58. Maltodextrin phosphorylase (maltohexaose) (MLTP2), EC 2.4.1.1
   Maltohexaose + Phosphate ⇌ D-Glucose 1-phosphate + Maltopentaose  (cytosol)

59. Maltodextrin phosphorylase (maltoheptaose) (MLTP3), EC 2.4.1.1
   Maltoheptaose + Phosphate ⇌ D-Glucose 1-phosphate + Maltohexaose  (cytosol)

60. Maltodextrin glucosidase (maltohexaose) (MLTG4), EC 3.2.1.20
   H2O + Maltohexaose → D-Glucose + Maltopentaose  (cytosol)
   Genes: WP_058246806.1

61. Maltodextrin glucosidase (maltopentaose) (MLTG3), EC 3.2.1.74
   H2O + Maltopentaose → D-Glucose + Maltotetraose  (cytosol)
   Genes: WP_058246806.1

62. Maltodextrin glucosidase (maltotetraose) (MLTG2)
   H2O + Maltotetraose → D-Glucose + Maltotriose  (cytosol)
   Genes: WP_058246806.1

63. Maltodextrin glucosidase (maltotriose) (MLTG1), EC 3.2.1.20
   H2O + Maltotriose → D-Glucose + Maltose  (cytosol)
   Genes: WP_058246806.1

64. Maltose trehalose isomerase (MTI), EC 5.4.99.16
   Trehalose ⇌ Maltose  (cytosol)

65. UDPglucose 4-epimerase (UDPG4E), EC 5.1.3.2
   UDPglucose ⇌ UDPgalactose  (cytosol)
   Genes: WP_058245657.1 or WP_058247894.1 or WP_058249213.1 or WP_058249267.1 or WP_058249296.1 or WP_058249404.1 or WP_083499875.1 or WP_083499981.1

66. Galactitol-1-phosphate dehydrogenase (GLTPD), EC 1.1.1.251, 1.1.1.
   Galactitol 1-phosphate + NAD+ ⇌ H+ + NADH + D-Tagatose 6-phosphate  (cytosol)
   Genes: WP_058247546.1

67. Phosphofructokinase (PFK_2), EC 2.7.1.56
   ATP + D-Tagatose 6-phosphate → ADP + H+ + D-Tagatose 1,6-biphosphate  (cytosol)
   Genes: WP_058247793.1

68. Hydroxypyruvate reductase (NADH) (HPYRRx), EC 1.1.1.81
   H+ + Hydroxypyruvate + NADH → (R)-Glycerate + NAD+  (cytosol)
   Genes: WP_058245672.1 or WP_058247231.1 or WP_058247972.1 or WP_058248783.1 or WP_058249234.1

69. Hydroxypyruvate reductase (NADPH) (HPYRRy), EC 1.1.1.81
   H+ + Hydroxypyruvate + NADPH → (R)-Glycerate + NADP+  (cytosol)
   Genes: WP_058247231.1 or WP_058247972.1 or WP_058248783.1

70. L-idonate 5-dehydrogenase (IDOND), EC 1.1.1.366
   5-Dehydro-D-gluconate + H+ + NADH ⇌ L-Idonate + NAD+  (cytosol)
   Genes: WP_058246179.1

71. L-indonate 5-dehydrogenase (NADP) (IDOND2), EC 1.1.1.264
   5-Dehydro-D-gluconate + H+ + NADPH → L-Idonate + NADP+  (cytosol)
   Genes: WP_058246179.1

72. Ketoinositol reductase (INOSR)
   Myo-Inositol + NADP+ ⇌ H+ + NADPH + 2-Inosose  (cytosol)
   Genes: WP_058249469.1 or WP_058249475.1

73. Lactaldehyde dehydrogenase (LCADi), EC 1.2.1.22
   H2O + L-Lactaldehyde + NAD+ → 2 H+ + L-Lactate + NADH  (cytosol)
   Genes: WP_058247509.1 or WP_058247769.1

74. Mannonate oxidoreductase (MANAO), EC 1.1.1.57
   D-Mannonate + NAD+ ⇌ D-Fructuronate + H+ + NADH  (cytosol)

75. 2-methylcitrate dehydratase (MCITD), EC 4.2.1.79
   2-Methylcitrate → Cis-2-Methylaconitate + H2O  (cytosol)

76. 2-methylisocitrate dehydratase (MICITDr), EC 4.2.1.99
   Cis-2-Methylaconitate + H2O ⇌ Methylisocitrate  (cytosol)
   Genes: WP_058246619.1 or WP_058248803.1

77. Maltodextrin glucosidase (maltoheptaose) (MLTG5), EC 3.2.1.20
   H2O + Maltoheptaose → D-Glucose + Maltohexaose  (cytosol)
   Genes: WP_058246806.1

78. Methylmalonyl-CoA mutase (MMM)
   Succinyl-CoA → (S)-Methylmalonyl-CoA  (cytosol)
   Genes: WP_058246531.1

79. Methylmalonyl-CoA epimerase (MME), EC 5.1.99.1
   (R)-Methylmalonyl-CoA ⇌ (S)-Methylmalonyl-CoA  (cytosol)
   Genes: WP_058245629.1 or WP_058248770.1

80. Methylmalonyl-CoA mutase (MMM2), EC 5.4.99.2
   Succinyl-CoA → (R)-Methylmalonyl-CoA  (cytosol)
   Genes: WP_058246531.1

81. D-mannonate hydrolyase (MNNH), EC 4.2.1.8
   D-Mannonate → 2-Dehydro-3-deoxy-D-gluconate + H2O  (cytosol)
   Genes: WP_058248661.1

82. 2-dehydro-3-deoxygluconokinase (DDGLK), EC 2.7.1.45
   2-Dehydro-3-deoxy-D-gluconate + ATP → 2-Dehydro-3-deoxy-D-gluconate 6-phosphate + ADP + H+  (cytosol)
   Genes: WP_058246234.1

83. 3-oxoacid CoA-transferase (Succinyl-CoA: 3-methylbutanoate) (OCOAT2r)
   Succinyl-CoA + 3-Methylbutanoic acid ⇌ Succinate + Isovaleryl-CoA  (cytosol)
   Genes: WP_058248857.1

84. 4-methyl-2-oxopentaoate dehydrogenase (ferredoxin) (VOR1b)
   4-Methyl-2-oxopentanoate + CoA + Ferredoxin (oxidized form 4:2) ⇌ CO2 + H+ + Isovaleryl-CoA + Ferredoxin (reduced form 4:2)  (cytosol)

85. Pyruvate synthase (POR3b)
   2-Oxobutanoate + CoA + Ferredoxin (oxidized form 4:2) ⇌ CO2 + H+ + Propanoyl-CoA + Ferredoxin (reduced form 4:2)  (cytosol)

86. 3-methyl-2-oxopentanoate dehydrogenase (ferredoxin) (VOR3b)
   (S)-3-Methyl-2-oxopentanoate + CoA + Ferredoxin (oxidized form 4:2) ⇌ CO2 + H+ + 2-Methylbutanoyl-CoA + Ferredoxin (reduced form 4:2)  (cytosol)

87. 2-oxopent-4-enoate hydratase (OP4ENH), EC 4.2.1.80
   H2O + 2-Oxopent-4-enoate → 4-Hydroxy-2-oxopentanoate  (cytosol)
   Genes: WP_058249257.1

88. 4-hydroxy-2-oxopentanoate aldolase (HOPNTAL), EC 4.1.3.39
   4-Hydroxy-2-oxopentanoate → Acetaldehyde + Pyruvate  (cytosol)

89. Phosphoglycolate phosphatase (PGLYCP), EC 3.1.3.18
   2-Phosphoglycolate + H2O → Glycolate + Phosphate  (cytosol)
   Genes: WP_058245911.1 or WP_058247663.1 or WP_058248374.1 or WP_058249334.1 or WP_083499964.1

90. Glycolate oxidase (GLYCTO2)
   Glycolate + Ubiquinone-8 → Glyoxylate + Ubiquinol-8  (cytosol)
   Genes: (WP_058247925.1 and WP_058248209.1) or (WP_058247925.1 and WP_058247927.1 and WP_058248209.1)

91. Glycolate oxidase (GLYCTO3)
   Glycolate + Menaquinone 8 → Glyoxylate + Menaquinol 8  (cytosol)
   Genes: (WP_058247925.1 and WP_058248209.1) or (WP_058247925.1 and WP_058247927.1 and WP_058248209.1)

92. Glycolate oxidase (GLYCTO4)
   2-Demethylmenaquinone 8 + Glycolate → 2-Demethylmenaquinol 8 + Glyoxylate  (cytosol)
   Genes: (WP_058247925.1 and WP_058248209.1) or (WP_058247925.1 and WP_058247927.1 and WP_058248209.1)

93. Phosphomannomutase (PMANM), EC 5.4.2.8
   D-Mannose 1-phosphate ⇌ D-Mannose 6-phosphate  (cytosol)
   Genes: WP_058249274.1 or WP_083499958.1

94. Sucrose hydrolyzing enzyme (SUCR), EC 3.2.1.48
   H2O + Sucrose → D-Fructose + D-Glucose  (cytosol)
   Genes: WP_058246806.1

95. Trehalose-6-phosphate hydrolase (TRE6PH), EC 3.2.1.93
   H2O + Alpha,alpha'-Trehalose 6-phosphate → D-Glucose 6-phosphate + D-Glucose  (cytosol)
   Genes: WP_058246806.1

96. Uridine hydrolase (URIH), EC 3.2.2.3
   H2O + Uridine → D-Ribose + Uracil  (cytosol)
   Genes: WP_058246680.1

97. Xylose isomerase (XYLI1), EC 5.3.1.5
   D-Xylose ⇌ D-Xylulose  (cytosol)
   Genes: WP_058249252.1

98. Xylulokinase (XYLK), EC 2.7.1.17
   ATP + D-Xylulose → ADP + H+ + D-Xylulose 5-phosphate  (cytosol)
   Genes: WP_058245732.1 or WP_058248125.1

99. Gamma-glutamyl-gamma aminobutyric acid dehydrogenase (GGGABADr), EC 1.2.1.-
   Gamma-glutamyl-gamma-butyraldehyde + H2O + NADP+ ⇌ Gamma-glutamyl-gamma aminobutyric acid + 2 H+ + NADPH  (cytosol)
   Genes: WP_058245778.1

100. Gamma-glutamyl-gamma-aminobutyric acid hydrolase (GGGABAH), EC 3.5.1.94
   Gamma-glutamyl-gamma aminobutyric acid + H2O → 4-Aminobutanoate + L-Glutamate  (cytosol)
   Genes: WP_058248254.1

101. Gamma glutamyl putrescine synthase (GGPTRCS), EC 6.3.1.11
   ATP + L-Glutamate + Putrescine → ADP + Gamma-glutamyl-putrescine + H+ + Phosphate  (cytosol)
   Genes: WP_058246464.1

102. Gamma glutamyl putrescine oxidase (GGPTRCO)
   Gamma-glutamyl-putrescine + H2O + O2 → Gamma-glutamyl-gamma-butyraldehyde + Hydrogen peroxide + Ammonium  (cytosol)
   Genes: WP_058246461.1

Genes: WP_058247972.1, WP_058248783.1, WP_058249257.1, WP_058246238.1, WP_083499959.1, WP_058247527.1, WP_058248121.1, WP_058247769.1, WP_058245778.1, WP_058248807.1, WP_058245925.1, WP_058247509.1, WP_058245986.1, WP_058248055.1, WP_058245988.1, WP_058246193.1, WP_058246198.1, WP_058246733.1, WP_058248669.1, WP_083499936.1, WP_058246680.1, WP_058247783.1, WP_058246234.1, WP_058247782.1, WP_058246227.1, WP_058249163.1, WP_058249543.1, WP_058249239.1, WP_058248053.1, WP_058247511.1, WP_058247990.1, WP_058248471.1, WP_058247533.1, WP_083499763.1, WP_058246247.1, WP_058249403.1, WP_058245863.1, WP_058248254.1, WP_058246461.1, WP_058246464.1, WP_058247546.1, WP_058247925.1, WP_058248209.1, WP_058247927.1, WP_058248972.1, WP_058248777.1, WP_058247643.1, WP_058249445.1, WP_058245672.1, WP_058247231.1, WP_058249234.1, WP_058246179.1, WP_058249469.1, WP_058249475.1, WP_083499958.1, WP_058246619.1, WP_058248803.1, WP_058246806.1, WP_058245629.1, WP_058248770.1, WP_058246531.1, WP_058248661.1, WP_058248857.1, WP_058245667.1, WP_058248590.1, WP_058248814.1, WP_058246000.1, WP_058248813.1, WP_058247793.1, WP_058245911.1, WP_058247663.1, WP_058248374.1, WP_058249334.1, WP_083499964.1, WP_058245638.1, WP_058247069.1, WP_058249274.1, WP_058246800.1, WP_083499727.1, WP_058247280.1, WP_058246239.1, WP_058247119.1, WP_058249442.1, WP_058245657.1, WP_058247894.1, WP_058249213.1, WP_058249267.1, WP_058249296.1, WP_058249404.1, WP_083499875.1, WP_083499981.1, WP_058249252.1, WP_058245732.1, WP_058248125.1